A KEGG organism pathway
Organism: Natronobacterium lacisalsi (Prokaryotes > Archaea > Methanobacteriota > Natronobacterium)
Derived from the reference map by orthology, which does not show that the pathway is active here.

Reaction sequence 1 (genes listed for only part of it)
1) Acetyl-CoA <=> Acetoacetyl-CoA. 2 Acetyl-CoA <=> CoA + Acetoacetyl-CoA (R00238, EC 2.3.1.9). Catalysed by acetyl-CoA C-acetyltransferase: CHINAEXTREME02585, CHINAEXTREME03625, CHINAEXTREME09840, CHINAEXTREME16165, CHINAEXTREME16650, CHINAEXTREME19715.
2) Acetoacetyl-CoA + Acetyl-CoA => (S)-3-Hydroxy-3-methylglutaryl-CoA. (S)-3-Hydroxy-3-methylglutaryl-CoA + CoA <=> Acetyl-CoA + H2O + Acetoacetyl-CoA (R01978, EC 2.3.3.10). Catalysed by hydroxymethylglutaryl-CoA synthase: CHINAEXTREME02580, CHINAEXTREME11085.
3) (S)-3-Hydroxy-3-methylglutaryl-CoA => (R)-Mevalonate. (R)-Mevalonate + CoA + 2 NADP+ <=> (S)-3-Hydroxy-3-methylglutaryl-CoA + 2 NADPH + 2 H+ (R02082, EC 1.1.1.34). Catalysed by hydroxymethylglutaryl-CoA reductase (NADPH): CHINAEXTREME01700.
4) (R)-Mevalonate => (R)-5-Phosphomevalonate. ATP + (R)-Mevalonate <=> ADP + (R)-5-Phosphomevalonate (R02245, EC 2.7.1.36). Catalysed by mevalonate kinase: CHINAEXTREME11295.
5) (R)-5-Phosphomevalonate => trans-Anhydromevalonate 5-phosphate. Reaction R12894. No gene is listed for this step.
6) trans-Anhydromevalonate 5-phosphate => Isopentenyl phosphate. Reaction R12895. No gene is listed for this step.
  Alternative to steps 5-6: (R)-5-Phosphomevalonate => Isopentenyl phosphate. (R)-5-Phosphomevalonate + ATP <=> Isopentenyl phosphate + ADP + Orthophosphate + CO2 (R10561, EC 4.1.1.99). Catalysed by phosphomevalonate decarboxylase: CHINAEXTREME19995.
7) From the product of step 3: (R)-Mevalonate => (R)-Mevalonate 3-phosphate. Reaction R10779. No gene is listed for this step.
8) (R)-Mevalonate 3-phosphate => (R)-Mevalonate 3,5-bisphosphate. Reaction R10780. No gene is listed for this step.
9) (R)-Mevalonate 3,5-bisphosphate => Isopentenyl phosphate. Reaction R10781. No gene is listed for this step.
10) Isopentenyl phosphate => Isopentenyl diphosphate. ATP + Isopentenyl phosphate <=> ADP + Isopentenyl diphosphate (R10093, EC 2.7.4.26). Catalysed by isopentenyl phosphate kinase: CHINAEXTREME11300.
11) Isopentenyl diphosphate <=> Dimethylallyl diphosphate (R01123, EC 5.3.3.2). Catalysed by isopentenyl-diphosphate Delta-isomerase: CHINAEXTREME01070, CHINAEXTREME04725.

Reaction sequence 2
1) Dimethylallyl diphosphate + Isopentenyl diphosphate => Geranyl diphosphate. Dimethylallyl diphosphate + Isopentenyl diphosphate <=> Diphosphate + Geranyl diphosphate (R01658, EC 2.5.1.1). Catalysed by geranylgeranyl diphosphate synthase, type I: CHINAEXTREME06620, CHINAEXTREME20045, CHINAEXTREME11315.
2) Geranyl diphosphate + Isopentenyl diphosphate => trans,trans-Farnesyl diphosphate. Geranyl diphosphate + Isopentenyl diphosphate <=> Diphosphate + trans,trans-Farnesyl diphosphate (R02003, EC 2.5.1.10). Catalysed by geranylgeranyl diphosphate synthase, type I: CHINAEXTREME06620, CHINAEXTREME20045, CHINAEXTREME11315.
3) trans,trans-Farnesyl diphosphate + Isopentenyl diphosphate => Geranylgeranyl diphosphate. trans,trans-Farnesyl diphosphate + Isopentenyl diphosphate <=> Diphosphate + Geranylgeranyl diphosphate (R02061, EC 2.5.1.29). Catalysed by geranylgeranyl diphosphate synthase, type I: CHINAEXTREME06620, CHINAEXTREME20045, CHINAEXTREME11315.

Further reactions
  trans,trans-Farnesyl diphosphate => di-trans,poly-cis-Undecaprenyl diphosphate. trans,trans-Farnesyl diphosphate + 8 Isopentenyl diphosphate <=> di-trans,poly-cis-Undecaprenyl diphosphate + 8 Diphosphate (R06447, EC 2.5.1.31). Catalysed by undecaprenyl diphosphate synthase: CHINAEXTREME08095.
  Geranylgeranyl diphosphate => tritrans,heptacis-Undecaprenyl diphosphate. Geranylgeranyl diphosphate + 7 Isopentenyl diphosphate <=> 7 Diphosphate + tritrans,heptacis-Undecaprenyl diphosphate (R09730, EC 2.5.1.89). Catalysed by tritrans,polycis-undecaprenyl-diphosphate synthase [geranylgeranyl-diphosphate specific]: CHINAEXTREME08125.

Compounds on the reference map, across all species
Pyruvate; Acetyl-CoA; D-Glyceraldehyde 3-phosphate; Isopentenyl diphosphate; Dimethylallyl diphosphate; Acetoacetyl-CoA; Geranyl diphosphate; Geranylgeranyl diphosphate; (S)-3-Hydroxy-3-methylglutaryl-CoA; (R)-Mevalonate; trans,trans-Farnesyl diphosphate; (R)-5-Phosphomevalonate; (2E,6E)-Farnesol; (R)-5-Diphosphomevalonate; all-trans-Hexaprenyl diphosphate; cis-1,4-Polyisoprene; 2-trans,6-trans-Farnesal; all-trans-Nonaprenyl diphosphate; all-trans-Octaprenyl diphosphate; all-trans-Heptaprenyl diphosphate; Protein C-terminal S-farnesyl-L-cysteine; di-trans,poly-cis-Undecaprenyl diphosphate; Protein C-terminal S-farnesyl-L-cysteine methyl ester; Phytyl diphosphate; ditrans,polycis-Polyprenyl diphosphate; Polyprenol; 2-C-Methyl-D-erythritol 4-phosphate; 4-(Cytidine 5'-diphospho)-2-C-methyl-D-erythritol; 2-Phospho-4-(cytidine 5'-diphospho)-2-C-methyl-D-erythritol; 1-Deoxy-D-xylulose 5-phosphate; 2-C-Methyl-D-erythritol 2,4-cyclodiphosphate; 1-Hydroxy-2-methyl-2-butenyl 4-diphosphate; Isoprene; 2-cis,6-trans-Farnesyl diphosphate; all-trans-Decaprenyl diphosphate; trans,octacis-Decaprenyl diphosphate; Farnesylcysteine; 2-cis,6-cis-Farnesyl diphosphate; tritrans,heptacis-Undecaprenyl diphosphate; trans,polycis-Polyprenyl diphosphate; S-Farnesyl protein; trans,trans-Farnesyl phosphate; Isopentenyl phosphate; (R)-Mevalonate 3-phosphate; (R)-Mevalonate 3,5-bisphosphate; trans-Anhydromevalonate 5-phosphate

Name of this pathway: Terpenoid backbone biosynthesis - Natronobacterium lacisalsi
KEGG pathway hlc00900
Class: Metabolism > Metabolism of terpenoids and polyketides

Terpenoids, also known as isoprenoids, are a large class of natural products consisting of isoprene (C5) units. There are two biosynthetic pathways, the mevalonate pathway and the non-mevalonate pathway or the MEP/DOXP pathway, for the terpenoid building blocks: isopentenyl diphosphate (IPP) and dimethylallyl diphosphate (DMAPP). The action of prenyltransferases then generates higher-order building blocks: geranyl diphosphate (GPP), farsenyl diphosphate (FPP), and geranylgeranyl diphosphate (GGPP), which are the precursors of monoterpenoids (C10), sesquiterpenoids (C15), and diterpenoids (C20), respectively. Condensation of these building blocks gives rise to the precursors of sterols (C30) and carotenoids (C40). The MEP/DOXP pathway is absent in higher animals and fungi, but in green plants the MEP/DOXP and mevalonate pathways co-exist in separate cellular compartments. The MEP/DOXP pathway, operating in the plastids, is responsible for the formation of essential oil monoterpenes and linalyl acetate, some sesquiterpenes, diterpenes, and carotenoids and phytol. The mevalonate pathway, operating in the cytosol, gives rise to triterpenes, sterols, and most sesquiterpenes.

Modules complete in this genome
  C10-C20 isoprenoid biosynthesis, bacteria (M00364)
  C10-C20 isoprenoid biosynthesis, archaea (M00365)
  C5 isoprenoid biosynthesis, mevalonate pathway, archaea (M00849)

Related pathways
  Glycolysis / Gluconeogenesis; Steroid biosynthesis; Ubiquinone and other terpenoid-quinone biosynthesis; Cysteine and methionine metabolism; Carotenoid biosynthesis; Sesquiterpenoid and triterpenoid biosynthesis
